3-deoxy-D-manno-octulosonate biosynthesis in Chryseobacterium piscicola

Class: Carbohydrate biosynthesis. Proteins placed by automatic annotation (unreviewed entries).

Sub-pathway: 3-deoxy-D-manno-octulosonate from D-ribulose 5-phosphate
Step 2 of 3: 3-deoxy-8-phosphooctulonate synthase (EC 2.5.1.55). Genes: B0A70_07120 (A0A1N7M0P8)
  D-arabinose 5-phosphate + phosphoenolpyruvate + H2O = 3-deoxy-alpha-D-manno-2-octulosonate-8-phosphate + phosphate [RHEA:14053]
